A KEGG organism pathway
Organism: Mirounga angustirostris (Northern elephant seal) (Eukaryotes > Animals > Mammals > Carnivora)
Derived from the reference map by orthology, which does not show that the pathway is active here.
Only part of this genome's gene assignments is listed here.

Interactions and regulation (reference wiring, genes placed by orthology):
  LLGL2/LLGL1 inhibits PRKCI.
  PRKCI indirectly activates RASSF2/RASSF4.
  ACTB/ACTG1 indirectly inhibits LATS1/LATS2.
  MAPK8/MAPK10/MAPK9 indirectly inhibits LATS1/LATS2.
  NF2 activates SAV1.
  TEAD3 group (TEAD3, TEAD4, TEAD2, TEAD1) induces expression of CCNE1/CCNE2, MYC, CRB1/CRB2 and WNT1.
  CRB1/CRB2 binds CRB1/CRB2.
  LIMD1/WTIP/AJUBA inhibits SAV1 and LATS1/LATS2.
  TSHZ2/TSHZ1/TSHZ3 induces expression of MYC.

Genes:
  WNT1 (123839033): wingless-type MMTV integration site family, member 1 [K03209]
  123856093: serine/threonine-protein phosphatase 2A regulatory subunit A [K03456]
  PPP2R1B (123857823): serine/threonine-protein phosphatase 2A regulatory subunit A [K03456]
  PARD3 (123844116): partitioning defective protein 3 [K04237]
  PPP2R2D (123846956): serine/threonine-protein phosphatase 2A regulatory subunit B [K04354]
  PPP2R2A (123848042): serine/threonine-protein phosphatase 2A regulatory subunit B [K04354]
  PPP2R2C (123848731): serine/threonine-protein phosphatase 2A regulatory subunit B [K04354]
  PPP2R2B (123857698): serine/threonine-protein phosphatase 2A regulatory subunit B [K04354]
  MYC (123858719): Myc proto-oncogene protein [K04377]
  PPP2CB (123847917): serine/threonine-protein phosphatase 2A catalytic subunit [K04382; EC 3.1.3.16]
  PPP2CA (123856477): serine/threonine-protein phosphatase 2A catalytic subunit [K04382; EC 3.1.3.16]
  MAPK8 (123846619): mitogen-activated protein kinase 8/9/10 (c-Jun N-terminal kinase) [K04440; EC 2.7.11.24]
  MAPK10 (123848431): mitogen-activated protein kinase 8/9/10 (c-Jun N-terminal kinase) [K04440; EC 2.7.11.24]
  MAPK9 (123855200): mitogen-activated protein kinase 8/9/10 (c-Jun N-terminal kinase) [K04440; EC 2.7.11.24]
  SMAD1 (123848197): mothers against decapentaplegic homolog 1 [K04676]
  ACTB (123844897): actin beta/gamma 1 [K05692]
  ACTG1 (123853674): actin beta/gamma 1 [K05692]
  PRKCI (123863629): atypical protein kinase C iota type [K06069; EC 2.7.11.13]
  PALS1 (123861705): MAGUK p55 subfamily member 5 [K06091]
  PARD6B (123851895): partitioning defective protein 6 [K06093]
  PARD6G (123852475): partitioning defective protein 6 [K06093]
  PARD6A (123855351): partitioning defective protein 6 [K06093]
  LLGL2 (123853769): lethal(2) giant larvae protein [K06094]
  LLGL1 (123854459): lethal(2) giant larvae protein [K06094]
  MPDZ (123850260): multiple PDZ domain protein [K06095]
  CCNE1 (123855503): G1/S-specific cyclin-E1 [K06626]
  CCNE2 (123858881): G1/S-specific cyclin-E1 [K06626]
  YWHAE (123854382): 14-3-3 protein epsilon [K06630]
  LATS1 (123836725): serine/threonine-protein kinase LATS1/2 [K08791; EC 2.7.11.1]
  LATS2 (123839564): serine/threonine-protein kinase LATS1/2 [K08791; EC 2.7.11.1]
  TSHZ2 (123851902): teashirt [K09236]
  TSHZ1 (123852495): teashirt [K09236]
  TSHZ3 (123855506): teashirt [K09236]
  TEAD3 (123837267): transcriptional enhancer factor [K09448]
  TEAD4 (123844062): transcriptional enhancer factor [K09448]
  TEAD2 (123855855): transcriptional enhancer factor [K09448]
  TEAD1 (123857355): transcriptional enhancer factor [K09448]
  RASSF2 (123840503): Ras association domain-containing protein 2/4 [K09851]
  RASSF4 (123846638): Ras association domain-containing protein 2/4 [K09851]
  TP63 (123863519): tumor protein p63 [K10149]
  DLG1 (123863495): disks large protein 1 [K12076]
  SCRIB (123858654): protein scribble [K16175]
  123837026: 14-3-3 protein beta/theta/zeta [K16197]
  YWHAQ (123850811): 14-3-3 protein beta/theta/zeta [K16197]
  YWHAB (123851816): 14-3-3 protein beta/theta/zeta [K16197]
  YWHAZ (123858835): 14-3-3 protein beta/theta/zeta [K16197]
  FAT4 (123848255): protocadherin Fat 4 [K16669]
  ZDHHC14 (123836773): palmitoyltransferase ZDHHC14/18 [K16675; EC 2.3.1.225]
  ZDHHC18 (123859912): palmitoyltransferase ZDHHC14/18 [K16675; EC 2.3.1.225]
  LPP (123863524): lipoma-prefererred partner [K16676]
  CRB1 (123845362): protein crumbs [K16681]
  CRB2 (123849428): protein crumbs [K16681]
  LIMD1 (123833879): LIM domain-containing protein [K16682]
  WTIP (123855531): LIM domain-containing protein [K16682]
  AJUBA (123861436): LIM domain-containing protein [K16682]
  NF2 (123852934): merlin [K16684]
  SAV1 (123861581): scaffold protein salvador [K16686]
  DLG5 (123846582): discs large protein 5 [K24050]

This pathway is Hippo signaling pathway - fly - Mirounga angustirostris (Northern elephant seal).
KEGG pathway mano04391
Class: Environmental Information Processing > Signal transduction
